MapMan bin: RNA biosynthesis > RNA polymerase II-dependent transcription > transcription co-activation > TFIId complex > component TAF8
Species: Trifolium pratense
Database: MapMan bin assignment (PLAZA 5.0)
Identifier: 15.3.4.2.6
Parent bin: RNA biosynthesis > RNA polymerase II-dependent transcription > transcription co-activation > TFIId complex

Genes assigned to this bin (3):
- TPR.G26089
- TPR.G29039
- TPR.G33428
